Nitrogen metabolism in Microthlaspi erraticum

Class: Energy metabolism. Proteins placed by automatic annotation (unreviewed entries).

Member: glutamate synthase (NADH) (EC 1.4.1.14). Genes: MERR_LOCUS18154 (A0A6D2ITF9)
  2 L-glutamate + NAD(+) = L-glutamine + 2-oxoglutarate + NADH + H(+) [RHEA:13753]
Other members. Genes: MERR_LOCUS16001 (A0A6D2ILK2), MERR_LOCUS21199 (A0A6D2J2A9)
